# Glycine, serine and threonine metabolism - Lactobacillus amylolyticus
KEGG pathway lamy00260
Organism: Lactobacillus amylolyticus (Prokaryotes > Bacteria > Bacilli > Lactobacillus)
The steps and any description are KEGG's general ones. This genome's genes are matched to them by orthology.
Class: Metabolism > Amino acid metabolism

[Reactions]
  L-Aspartate => 4-Phospho-L-aspartate. ATP + L-Aspartate <=> ADP + 4-Phospho-L-aspartate (R00480, EC 2.7.2.4). Catalysed by aspartate kinase: B1745_07280.
  4-Phospho-L-aspartate => L-Aspartate 4-semialdehyde. L-Aspartate 4-semialdehyde + Orthophosphate + NADP+ <=> 4-Phospho-L-aspartate + NADPH + H+ (R02291, EC 1.2.1.11). Catalysed by aspartate-semialdehyde dehydrogenase: B1745_07315.
  D-Glycerate => 2-Phospho-D-glycerate. D-Glycerate + ATP <=> 2-Phospho-D-glycerate + ADP (R08572, EC 2.7.1.165). Catalysed by glycerate 2-kinase: B1745_04510.
  2-Phospho-D-glycerate <=> 3-Phospho-D-glycerate (R01518, EC 5.4.2.11). Catalysed by 2,3-bisphosphoglycerate-dependent phosphoglycerate mutase: B1745_01505, gpmA (B1745_00860).
